MapMan bin: Enzyme classification
Species: Solanum lycopersicum
Database: MapMan bin assignment (PLAZA 5.0)
Identifier: 50
Child terms with annotated genes: Enzyme classification > EC_1 oxidoreductases (568); Enzyme classification > EC_2 transferases (709); Enzyme classification > EC_3 hydrolases (223); Enzyme classification > EC_4 lyases (42); Enzyme classification > EC_5 isomerases (14); Enzyme classification > EC_6 ligases (7)

Enzyme classification > EC_1 oxidoreductases (568):
LOC101264341, CYP736A1, LOC101250525, LOC101265252, LOC101248046, Solyc03g046494.1, Solyc03g150160.1, Solyc07g007460.3, LOC101268591, Solyc06g065060.1, LOC101257867, CYP735A1, Solyc01g090140.3, LOC101265665, Solyc09g055890.4, Solyc10g054550.1, LOC101247804, LOC101245991, LOC101257572, LOC101244180, LOXB, ODD, Solyc06g005720.4, Solyc11g065970.3, LOC101256520,
Solyc01g099150.5.1, Solyc11g040223.1, Solyc03g096640.4, Solyc04g011680.3, Solyc03g150105.1, LOC101246190, LOC101246685, Solyc03g111993.1, LOC101258026, LOC101258320, LOC101248960, LOC101255353, LOC101244917, LOC101261750, LOC101259987, LOC101253340, LOC101255604, Solyc04g011920.3, Solyc02g070180.3, LOC101265559, Solyc08g079350.3, Solyc07g055560.4, Solyc08g150102.1, Solyc10g007930.4, Solyc01g044554.1,
LOC101262985, LOC101244593, LOC101248372, LOC101251676, CYP71BE8, LOC101263535, LOC101262071, LOC101250032, LOC138342224, LOC101245896, Solyc03g111953.1, LOC101267224, LOC101266267, LOC101256174, LOC101246594, LOC101258238, LOC101262977, LOC101244881, LOC104644281, Solyc04g009930.3, LOC101253199, Solyc02g090340.2, LOC101249413, LOC101255529, LOC101262425,
LOC101267039, Solyc04g078340.3, LOC101247752, Solyc07g052075.1, LOC101268086, LOC101246865, Solyc12g088460.3, Solyc01g008670.4, LOC101259550, LOC101255856, LOC101265978, LOC138337147, LOC101246540, LOC101246853, LOC101247743, LOC101268548, LOC101256448, LOC101265396, Solyc06g073080.4, LOC101252066, LOC101251042, LOC101250025, Solyc04g078325.1, LOC101255854, LOC101263402,
LOC104649442, LOC101246681, Solyc03g044742.1, LOC101265084, LOC101246398, LOC101262074, LOC101263405, LOC101250295, LOC104645747, LOC101260008, LOC101265308, LOC101254137, LOC101247511, LOC101265286, Solyc01g008640.4, LOC101260816, opr2, LOC101254151, ADH2B7d, Solyc03g150127.1, Solyc02g070080.4, LOC101262129, LOC101268279, Solyc02g082070.4, LOC101264988,
LOC101260801, ADH3F1a, SlCYP82U1, Solyc09g098320.1, LOC101253836, Solyc05g052360.2, Solyc04g071790.3, Solyc08g014360.2, LOC101254751, EO, LOC101248628, Solyc06g068260.3, Solyc09g089770.3, LOC101244772, LOC101248306, LOC101246950, Solyc11g072130.2, LOC101265325, Solyc04g054258.1, LOC101246012, Solyc04g071780.3, LOC101261512, LOC101263557, LOC101266911, Solyc01g100630.3,
Solyc08g078330.4, Solyc01g089840.2, Solyc02g071440.3, LOC101267203, Solyc09g042210.1, LOC101250715, LOC101251506, LOC101259885, LOC101257394, LOC101267547, Solyc04g058040.3, Solyc06g084825.1, Solyc08g080390.3, LOC778302, Solyc05g055710.3, LOC101250006, LOC101256280, Solyc09g055900.4, AKR1, Solyc03g116280.3, Solyc04g080650.4, LOC101254980, LOC101249426, LOC101266289, Solyc03g095907.1,
Solyc09g089720.3, LOC101248034, LOC101251358, LOC101262191, LOC101256707, Solyc02g086610.4, Solyc03g118640.3, Solyc07g052070.3, Solyc03g111990.4, CYP736A, Solyc06g082260.4, LOC101248970, Solyc03g026375.1, Solyc02g065220.4, LOC101245697, LOC101257007, LOC101255867, Solyc04g050622.1, Solyc04g007940.4, LOC101252500, LOC101250518, CYP706C2, LOC101252373, LOC101254671, Solyc12g044956.1,
Solyc01g081510.4, LOC101260017, LOC101260280, Solyc03g118100.4, LOC101250667, Solyc03g046492.1, LOC101244810, LOC101252861, Solyc01g098950.3, LOC101253849, LOC101267522, Solyc07g055350.4, LOC101259785, LOC101265426, Solyc09g089760.1, Solyc10g081560.3, LOC101258934, Solyc04g025410.1, LOC101250123, LOC101251394, LOC101250637, Solyc05g052370.3, LOC101252929, LOC104649440, Solyc01g099240.4,
LOC101248089, Solyc06g053650.3, LOC101260746, LOC101263406, LOC101252932, Solyc09g098770.2, Solyc03g121510.4, LOC101262448, LOC101244179, LOC101252129, LOC101261591, LOC104649444, LOC101261126, LOC101259683, LOC101255408, Solyc03g150150.1, LOC101250605, Solyc08g079315.1, LOC101244471, LOC101262683, Solyc03g093280.3, LOC101263847, Solyc11g044830.1, LOC101260713, Solyc05g055490.3,
Solyc03g095903.1, CYP92B7, LOC101243718, Solyc10g054540.1, LOC101259134, LOC104649622, Solyc02g079480.1, LOC101246558, LOC138338655, Solyc11g072120.2, Solyc06g150121.1, LOC101260354, Solyc04g049807.1, LOC101253701, LOC101264876, LOC101251277, Solyc01g080030.3, LOC101256306, LOC101258572, LOC101263934, LOC101260533, LOC101264513, Solyc04g051246.1, LOC101263291, LOC101267231,
LOC101254820, CYP78A77, Solyc04g079640.3, LOC101268679, LOC101251011, LOC100147721, Solyc02g071480.3, LOC101267528, Solyc03g111885.1, CYP734A8, LOC101264869, LOC112940639, LOC101266963, Solyc09g011140.4, Solyc08g007863.1, Solyc11g032230.3, LOC101264571, Solyc10g076670.3, LOC101254339, LOC101267438, Solyc12g042020.3, LOC101255570, LOC101262012, Solyc09g092645.1, LOC101253427,
Solyc03g046496.1, Solyc09g098620.2, LOC101248700, Solyc04g050575.1, Solyc10g009310.4, CYP736A4, Solyc12g055890.3, Solyc09g092620.3, LOC101257382, Solyc06g065070.1, Solyc06g066860.2, LOC101257397, LOC101256015, LOC101252174, Solyc01g094240.3, Solyc03g116290.3, Solyc04g039910.3, Solyc01g094590.4, Solyc01g099170.4, Solyc09g089730.3, LOC101244618, LOC101250055, Solyc03g095900.4, LOC101253063, LOC101264665,
LOC101265100, LOC101268602, LOC101254983, LOC101266910, LOC101248428, Solyc06g060015.1, Solyc08g076235.1, LOC101262313, LOC101264289, GAME7, LOC101264213, Solyc07g062500.3, LOC101266936, LOC101245098, Solyc10g087035.1, LOC101263376, Solyc07g045080.3, Solyc11g011930.3, LOC101255262, LOC101253132, Solyc01g097380.2, Solyc12g094470.3, LOC101253411, LOC101247502, LOC101268276,
Solyc06g061023.1, Solyc10g087015.1, GA2ox3, LOC101255664, Solyc10g007900.4, LOC101264644, Solyc09g061792.1, Solyc02g071490.4, Solyc09g072660.4, LOC101251411, LOC113002612, GAME6, LOC101247232, LOC101245978, Solyc07g055530.3, Solyc08g062370.3, Solyc08g048250.4, Solyc11g042710.3, LOC101250559, Solyc04g039920.1, LOC101264313, LOC101267575, Solyc06g048860.3, Solyc03g111997.1, Solyc01g094260.4,
Solyc01g065490.4, LOC101254364, LOC101257961, Solyc08g079310.4, LOC101245777, LOC101244962, Solyc05g018130.3, LOC101254262, Solyc04g048960.1, Solyc08g079090.4, LOC101252702, Solyc10g054510.1, LOC101247922, Solyc09g089830.4, Solyc02g071430.3, Solyc04g078360.1, OPR1, LOC101247452, Solyc04g063245.1, LOC101264803, LOC101256076, LOC101265305, LOC101244392, Solyc06g066240.4, LOC101258916,
LOC101265606, Solyc09g066320.2, LOC101268235, LOC101266123, ACO3, LOC101255051, Solyc04g008670.2, LOC101252344, Solyc02g085880.3, Solyc01g094140.3, LOC101260270, LOC101263783, Solyc04g051244.1, LOC101266174, LOC101265178, Solyc11g008860.3, LOC101266290, LOC101263972, LOX1.1, Solyc04g054260.4, LOC101264947, LOC101249256, LOC101259903, LOC101260084, Solyc02g071400.3,
AO, Solyc03g026373.1, LOC101247162, Solyc04g039930.4, Solyc07g055490.4, LOC101265070, Solyc02g062650.3, LOC101245215, LOC101244166, Solyc03g096660.2, Solyc09g061791.1, LOC101253954, Solyc03g007200.2, Solyc09g091700.4, LOC101258933, LOC101260309, CYP77B11, Solyc02g030480.4, Solyc12g055820.3, loxc homologue, Solyc10g007890.4, LOC100736505, LOC101267488, LOC101251693, Solyc10g018170.1,
Solyc04g079660.2, Solyc06g061027.1, LOC101244259, LOC104646055, Solyc08g014190.4, LOC101246836, Solyc03g098100.4, Solyc09g098000.4, Solyc09g066310.3, LOC101263266, LOC101266893, LOC101263212, LOC109119849, Solyc02g086970.4, Solyc11g008030.3, LOC101263254, LOC543602, Solyc06g082250.1, Solyc07g061980.2, Solyc09g066150.2, Solyc03g019870.4, Solyc10g054480.3, LOC101268044, LOC101268645, LOC101258035,
CYP96A48, TomloxE, Solyc07g150149.1, LOC101263159, Solyc04g080395.1, LOC101251599, LOC138338241, Solyc03g150151.1, LOC101256514, LOC101250285, Solyc12g040570.1, Solyc11g032220.2, LOC101254669, Solyc09g010000.4, LOC104644298, LOC101252550, Solyc02g062490.4, LOC101254319, LOC101258442, LOC101257110, Solyc01g100640.4, LOC101260178, gad2, LOC101263571, CYP71AT7,
LOC101265488, CYP94A25, ALD3H1, LOC101256685, LOC101244152, LOC101254058, LOC101252644, Solyc10g005360.4, LOC101256763, LOC101255244, LOC101260598, LOC101262919, LOC101245248, LOC101261478, LOC101248402, LOC109119848, Solyc11g045370.1, LOC101254196, LOC101266599, Solyc03g111880.3, LOC101267593, LOC101267941, LOC101250009, LOC101264773, Solyc02g080120.3,
Solyc04g150147.1, LOC101256164, Solyc07g055550.2, Solyc04g150109.1, LOC101248374, LOC101262192, LOC101243884, LOC101253049, Solyc04g150131.1, Solyc01g020117.1, CYP724B2, LOC138337025, LOC108281193, Solyc08g150142.1, LOC101263982, LOC101264574, LOC101245261, LOC101263999, LOC101249981, LOC101249199, LOC101261190, Solyc02g079470.1, Solyc05g043360.3, LOC101246390, LOC101259228,
Solyc09g150119.1, Solyc10g084590.2, LOC101256104, Solyc09g092560.4, LOC101260380, LOC101250832, Solyc03g033970.1, LOC101263421, Solyc07g053493.1, LOC101246273, LOC101256638, LOC101249909, fdh, LOC101248415, LOC101256720, Solyc06g083480.4, LOC101246102, Solyc02g070160.1

Enzyme classification > EC_2 transferases (709):
Solyc04g014887.1, Solyc09g005170.3, Solyc05g014330.1, Solyc08g016260.1, Solyc10g081140.3, Solyc08g076070.1, LOC101265180, LOC101264207, Solyc04g074350.3, Solyc11g007480.1, Solyc04g014990.3, Solyc05g011910.3, Solyc11g040020.3, Solyc03g078780.3, Solyc11g019860.3, LOC101246842, Solyc01g008500.4, LOC101246106, LOC101250429, Solyc12g087910.1, LOC101248152, LOC101254063, Solyc04g014645.1, Solyc11g063650.1, LOC101251201,
Solyc09g009010.4, Solyc04g049100.1, LOC101248447, Solyc11g018770.3, LOC101249525, Solyc08g061680.3, LOC101258571, Solyc07g043160.1, Solyc11g063470.1, Solyc06g060200.2, Solyc05g041650.1, Solyc07g008740.3, LOC101263927, Solyc11g063460.2, XTH7, LOC101257156, Solyc12g098603.1, LOC101247725, Solyc06g076550.4, LOC101248655, Solyc06g075470.3, Solyc11g067330.1, LOC101255837, LOC101248405, Solyc03g078490.4,
Solyc11g063680.1, LOC101254821, Solyc04g007380.3, Solyc04g050937.1, LOC101247314, Solyc05g041610.3, Solyc08g076490.2, LOC101261977, LOC101258262, LOC104648641, LOC101267476, LOC101246612, Solyc02g081470.4, LOC101248247, Solyc10g047770.1, Solyc10g081640.3, Solyc09g098080.4, LOC101252896, LOC101259240, Solyc11g007490.1, Solyc11g010700.3, Solyc06g065750.1, XTH9, LOC101257845, GAME1,
Solyc08g069070.3, LOC101245842, Solyc04g074020.2, Solyc06g007960.4, Solyc09g008840.4, Solyc12g016090.1, Solyc01g105350.3, LOC101250352, Solyc12g007270.3, Solyc01g066115.1, Solyc11g020433.1, Solyc03g051800.1, Solyc05g047470.1, LOC101260794, gtsatom, LOC101245364, Solyc07g006940.3, LOC101254028, Solyc05g005060.3, AT2, Solyc10g084890.3, LOC101246069, Solyc09g092490.3, LOC101249320, Solyc11g050900.2,
Solyc10g045610.1, Solyc10g085240.1, Solyc07g043025.1, LOC101250229, LOC101262942, Solyc11g061900.1, LOC101259457, LOC101251300, LOC104644770, LOC104645412, Solyc05g011887.1, Solyc02g079580.4, Solyc11g061870.3, Solyc06g043120.1, LOC101245445, Solyc02g081510.3, Solyc03g093700.3, Solyc05g006140.1, Solyc11g006110.1, Solyc01g014320.4, CTOMT1, LOC101253116, LOC543511, LOC109120256, LOC101256746,
Solyc02g089760.3, LOC101055499, Solyc02g021180.1, SYR1, Solyc02g068880.2, LOC101260915, LOC101258310, Solyc01g090600.4, LOC101244178, XTH16, LOC101247563, Solyc02g093240.3, LOC101258646, Solyc07g055580.3, Solyc06g083400.3, LOC101265373, Solyc12g040365.1, LOC101264288, Solyc06g060215.1, Solyc04g050933.1, LOC101259194, Solyc10g054310.1, Solyc04g055257.1, Solyc08g062990.1, LOC101258345,
Solyc11g030555.1, Solyc04g064590.3, Solyc08g076060.3, LOC101254332, Solyc01g014690.2, IPT5, Solyc02g078590.1, Solyc12g013470.3, LOC101260140, LOC101264651, LOC101255976, Solyc11g061835.1, LOC101246409, UGT73C4, LOC101256859, AT3, Solyc12g016070.1, Solyc08g016730.1, LOC101245674, SYR2, AT1, SAMT, Solyc12g087920.2, Solyc07g055400.2, LOC101245668,
Solyc04g077300.3, Solyc10g083720.3, Solyc06g083450.4, LOC101262706, LOC101257246, Solyc03g078240.3, LOC101262611, Solyc05g039950.2, LOC101250689, Solyc12g007260.2, Solyc01g005230.4, LOC101248741, Solyc12g016050.1, LOC101256082, Solyc02g081750.1, Solyc07g055430.1, Solyc08g006400.1, Solyc04g017620.4, LOC138348908, Solyc08g061690.3, Solyc04g074010.3, LOC101268554, LOC101251453, LOC101266705, Solyc05g017770.1,
UGT76E1, Solyc07g047910.2, pmt, Solyc02g079560.1, Solyc10g054300.1, LOC100316872, Solyc12g016060.1, LOC101258152, LOC101268240, Solyc08g061740.3, Solyc07g055360.1, Solyc09g056230.3, Solyc01g066110.2, LOC101244456, Solyc05g053890.3, LOC101261871, LOC101261072, LOC101262454, LOC101254543, Solyc11g011870.3, LOC101246689, Solyc05g010710.3, LOC101250956, Solyc12g040370.1, Solyc11g061860.1,
LOC101244866, LOC101249522, LOC101246573, Solyc12g017710.1, Solyc05g012955.1, Solyc03g005130.3, Solyc02g030360.3, Solyc11g019880.3, LOC101254732, Solyc02g086960.2, LOC101250644, LOC101254592, LOC101260610, LOC101264031, LOC101248598, LOC101246567, Solyc03g118330.3, LOC100191129, LOC101262258, LOC101250468, Solyc07g055630.4, Solyc09g089585.1, LOC101258827, LOC543916, Solyc07g055570.1,
Solyc11g030560.1, Solyc12g016130.1, LOC101250683, Solyc09g005190.3, LOC101245532, Solyc09g092480.1, LOC101263799, Solyc11g061850.1, dhbK, SlXTH15, LOC101255884, LOC101265670, LOC101254942, Solyc07g055560.4, Solyc12g041940.1, LOC101247356, Solyc11g027980.3, Solyc10g049500.1, Solyc02g080090.1, Solyc01g014520.1, Solyc02g089750.4, Solyc11g150120.1, LOC101253503, Solyc09g059170.3, Solyc01g097920.3,
Solyc04g026160.3, Solyc10g050080.3, Solyc08g061720.1, LOC543641, Solyc05g026040.1, Solyc04g016220.4, Solyc09g014470.2, Solyc11g061810.3, LOC101250692, Solyc05g012670.2, Solyc12g017760.2, Solyc10g024410.2, Solyc04g074060.3, Solyc11g020520.3, Solyc12g015980.1, Solyc02g031910.2, Solyc04g077330.4, Solyc12g040395.1, Solyc11g061817.1, LOC101245962, Solyc04g074330.3, Solyc11g007470.1, LOC101251051, Solyc11g061840.1, LOC101266883,
Solyc11g007460.1, Solyc10g019210.1, Solyc04g055255.1, Solyc11g061800.1, Solyc07g017320.1, Solyc07g009583.1, Solyc08g061780.3, LOC101259704, Solyc04g028410.1, Solyc01g005360.4, Solyc07g009437.1, Solyc10g077020.2, Solyc05g018910.2, LOC101265517, Solyc09g015220.3, Solyc02g021660.2, LOC101261648, Solyc11g061790.1, LOC101259279, Solyc05g011860.1, XTH5, LOC101244195, UGT75C1, LOC101249389, LOC101257947,
Solyc05g050760.2, LOC101256149, Solyc07g065240.3, Solyc02g021780.3, Solyc08g061755.1, LOC101255690, Solyc05g041620.3, LOC138339525, Solyc01g014650.1, Solyc11g063670.1, LOC101244961, LOC101258120, Solyc07g055640.1, LOC101261250, LOC101262899, LOC109120658, Solyc02g079640.3, GAME3, LOC101244975, LOC101250158, Solyc08g066310.3, Solyc02g014060.1, Solyc01g098440.3, Solyc07g026890.1, LOC101263292,
Solyc12g009920.1, LOC101247969, Solyc10g019200.3, Solyc04g028390.1, LOC101248084, LOC101250079, Solyc06g065790.1, Solyc03g031540.2, Solyc10g049540.1, LOC101264992, LOC101245872, LOC101257330, Solyc05g041670.3, Solyc08g006330.3, Solyc11g020500.3, Solyc08g061730.3, Solyc07g055410.2, Solyc11g010813.1, Solyc12g021150.1, Solyc12g009110.3, Solyc07g008790.3, Solyc11g028213.1, LOC101265317, LOC543811, LOC101247906,
LOC101248931, LOC101254707, Solyc11g039805.1, tXET-B1, LOC101257222, LOC101250572, Solyc03g078810.4, LOC101250812, LOC101260776, LOC101264002, LOC101251579, LOC101266796, Solyc11g020640.3, LOC101262622, Solyc10g008120.4, Solyc05g013000.3, LOC101264172, Solyc09g008090.3, Solyc03g078470.3, Solyc11g020380.3, Solyc04g076990.3, Solyc04g015000.2, Solyc05g009050.3, Solyc12g005440.1, Solyc02g083410.4,
LOC101255416, Solyc10g076560.1, Solyc10g076550.1, Solyc01g067320.1, LOC101267379, Solyc01g096690.3, Solyc03g083650.4, Solyc12g098100.3, Solyc10g019220.1, LOC101245612, Solyc10g084390.2, LOC101249037, Solyc07g043110.2, Solyc11g019850.1, Solyc11g061910.1, Solyc05g055343.2, Solyc12g016030.3, Solyc12g005360.3, LOC101258902, Solyc01g068550.2, Solyc02g079600.3, Solyc06g049090.3, LOC101251508, Solyc10g085110.3, Solyc03g078730.3,
LOC101249060, LOC101257431, LOC101245272, Solyc08g077630.3, Solyc11g063700.1, XET4, Solyc03g078720.4, LOC101259486, Solyc04g008370.3, Solyc05g006150.1, Solyc04g077010.4, Solyc08g076650.3, Solyc09g091540.2, Solyc11g007250.2, Solyc07g043710.4, Solyc03g093110.3, LOC101265297, Solyc01g006590.3, Solyc11g061880.1, Solyc09g061570.1, Solyc04g079050.3, Solyc05g041270.1, Solyc05g011850.1, LOC101250760, LOC101260725,
Solyc10g008680.3, XET2, Solyc11g010800.2, Solyc11g020437.1, Solyc09g008060.4, Solyc11g020400.1, LOC101268458, LOC101268684, Solyc04g074030.3, Solyc10g017700.1, Solyc06g072880.2, LOC101245700, Solyc11g020360.3, Solyc02g021190.1, Solyc03g078360.1, LOC101250058, Solyc11g061830.1, Solyc10g061860.1, LOC101262383, Solyc02g064870.1, Solyc11g020430.3, Solyc06g006017.1, Solyc07g008380.2, Solyc07g063760.1, hqt,
Solyc05g041320.2, Solyc02g150146.1, Solyc07g052060.2, Solyc01g008570.1, LOC101265927, LOC101250416, LOC101253894, LOC101246595, Solyc08g016740.1, Solyc08g061770.1, Solyc11g063690.3, LOC101251794, Solyc02g091370.2, LOC101248863, Solyc06g072870.1, Solyc01g066120.3, Solyc04g012110.2, XTH3, LOC101254539, Solyc12g088690.2, ASAT3, LOC101259337, fen, Solyc02g080040.4, GAME18,
Solyc12g057070.2, LOC101252796, Solyc04g026210.3, Solyc11g010780.1, Solyc03g043770.4, Solyc02g031900.3, Solyc12g021140.1, Solyc07g055670.1, LOC101252844, Solyc06g051540.4, Solyc02g014070.2, Solyc11g027937.1, Solyc12g096770.1, Solyc03g006790.3, Solyc11g063740.3, Solyc11g028210.1, Solyc11g019870.3, Solyc03g093120.5.1, TPS1, Solyc04g063370.3, Solyc08g061710.3, Solyc04g028400.3, tXET-B2, Solyc02g064920.1, LOC101253556,
LOC101252485, LOC101263011, Solyc11g019900.1, LOC101266953, Solyc11g063710.1, Solyc08g060950.3, LOC101265985, Solyc08g066300.3, Solyc07g018190.4, Solyc03g007210.3, Solyc05g055050.3, Solyc11g063730.3, Solyc12g036673.2, LOC101265156, Solyc11g039810.3, Solyc05g052870.4, Solyc06g009860.1, Solyc11g050960.1, LOC101259185, Solyc04g079030.2, Solyc04g025460.2, LOC101267327, LOC101268273, Solyc12g016120.3, Solyc08g061790.3,
AAT, Solyc07g043440.1, LOC101263862, LOC101255033, Solyc08g075620.3, LOC101257904, LOC101267468, LOC101259836, Solyc08g082460.4, LOC101260064, Solyc07g009420.1, Solyc02g068220.1, Solyc11g061855.1, Solyc11g150121.1, Solyc11g061920.3, LOC101255419, LOC101261380, Solyc03g078690.4, LOC101267215, Solyc09g091990.3, LOC101244390, Solyc10g019230.2, LOC101255792, LOC101246701, LOC101268469,
LOC101251390, Solyc11g020390.1, Solyc12g016040.3, Solyc04g014883.1, LOC101253295, Solyc11g061890.3, Solyc11g017450.2, LOC101252345, LOC101266856, LOC101249216, LOC101265955, LOC101244237, Solyc07g063810.2, LOC101254014, Solyc02g091170.4, LOC101259920, Solyc01g005350.4, Solyc05g041110.3, Solyc06g008830.1, Solyc04g026230.1, Solyc09g075920.1, XTH1, Solyc05g012950.3, Solyc11g067347.1, LOC101254363,
LOC101253859, LOC101248325, LOC101255247, LOC101254417, Solyc04g077380.2, Solyc12g009350.1, LOC101246212, Solyc08g068440.4, XTH6, LOC101260505, Solyc10g081870.3, LOC104648161, LOC101257347, Solyc02g031850.1, LOC101252436, LOC101256599, LOC101261193, LOC101245992, Solyc11g067320.1, Solyc04g074380.4, LOC101252904, Solyc12g009360.1, Solyc09g057883.1, Solyc08g061695.1, Solyc02g072310.3,
LOC101260989, Solyc03g093710.1, Solyc10g009580.4, GAME2, LOC101247305, Solyc08g006360.3, LOC101257111, LOC101267366, BR1, Solyc12g016110.1, LOC101261603, Solyc11g150118.1, Solyc02g079630.3, Solyc12g016010.3, Solyc05g041640.3, Solyc01g107070.4, Solyc11g010735.1, LOC101263752, Solyc01g005120.3, Solyc05g009090.3, Solyc08g016250.1, LOC101257453, Solyc07g055420.1, Solyc11g027933.1, Solyc09g014390.1,
Solyc04g049530.1, Solyc08g066270.3, LOC109119490, LOC101249599, Solyc05g010685.1, Solyc03g058370.2, Solyc03g078800.2, LOC101255552, LOC101253864, Solyc02g062990.1, Solyc09g055420.1, SPDSYN, LOC101256147, LOC101256438, Solyc11g067343.1, LOC101264328, Solyc01g066140.2, Solyc05g041950.1, LOC101259387, Solyc05g008020.4, LOC101261691, Solyc11g020260.3, Solyc02g080030.2, LOC101256157, Solyc03g123780.4,
Solyc06g036190.1, Solyc02g071870.4, Solyc04g077310.3, LOC101247436, Solyc02g064880.1, LOC101248899, Solyc01g097940.1, Solyc10g006680.2, Solyc08g006370.1, Solyc12g016140.1, LOC101261933, Solyc12g016000.1, Solyc11g007450.3, Solyc12g016100.1, LecRK, Solyc02g021670.2, Solyc05g041660.1, LOC101245108, Solyc12g016020.3, Solyc06g060680.2, Solyc02g079670.1, Solyc11g061780.2, LOC101261675, Solyc11g019890.3, LOC112940940,
LOC101253940, Solyc07g055650.2, LOC101263384, Solyc12g006430.3, Solyc10g006600.4, Solyc08g006390.1, LOC101258876, Solyc03g093760.1, Solyc03g006780.2

Enzyme classification > EC_3 hydrolases (223):
LOC101249477, TPG6, LOC101250072, Solyc01g090697.1, Solyc01g111460.3, LOC101246571, Solyc09g018650.3, LOC101253071, LOC543698, LOC101250040, LOC101257269, LOC101247980, Solyc06g072385.1, LOC101257654, XOPG1, LOC101248016, LOC101263501, LOC101266132, Solyc06g075080.4, LOC101258612, Solyc02g069670.4, Solyc12g040520.2, LOC101260057, Solyc08g082810.4, Solyc03g044233.1,
LOC101247340, Solyc04g076130.3, LOC101265512, Solyc07g044870.4, Solyc07g038130.3, Solyc07g022880.3, Solyc01g074040.2, Solyc01g005830.4, Solyc08g078260.1, LOC101258804, Solyc01g103900.2, LOC101243865, LOC101260331, Solyc01g060010.3, LOC101263456, Solyc12g019230.2, TPG7, LOC101263717, Solyc07g005080.1, LOC101257785, Solyc11g071650.3, LOC101247513, LOC101261316, Solyc02g032580.3, LOC101252957,
LOC101247990, Solyc03g113230.3, LOC101257166, Solyc09g092400.2, LOC101266218, Solyc11g065290.1, LOC101246556, LOC101259605, LOC101247546, TAPG5, LOC101263519, Solyc10g047590.3, LOC101264436, tbn1, LOC101249040, LOC101254239, LOC101268892, LOC101265168, Solyc08g005000.4, LOC101249324, LOC101264860, Solyc05g032690.2, LOC101266947, Solyc11g008720.3, LOC101258581,
LOC101249542, LOC101253137, Solyc02g080660.3, LOC101260208, Solyc04g007160.1, LOC101260647, Solyc11g071640.3, LOC101251470, Solyc01g074060.1, Solyc01g103910.1, LOC101252611, Solyc11g013570.3, LOC101252435, LOC101249666, LOC101268765, Solyc01g009640.3, Solyc02g067650.3, LOC101251068, LOC101249943, Solyc07g027000.1, LOC101265753, Solyc09g150130.1, LOC101262329, Solyc02g076750.3, Solyc01g074050.3,
LOC101259291, Q`b, LOC101243964, LOC101260614, Solyc00g500023.1, Solyc01g081170.3, Solyc05g150135.1, LOC101262543, LOC101259636, LOC101252471, LOC101263150, Solyc07g005090.4, LOC543986, Solyc09g018630.3, LOC101255793, LOC101248330, LOC101244390, LOC101259751, LOC101267007, AGAL, LOC101262631, LOC101253391, LOC543934, Solyc01g008610.4, Solyc01g010160.3,
GluB, LOC101246798, LOC101246497, LOC101257963, Solyc02g032560.3, LOC101256181, Solyc01g081160.4, Solyc03g007940.4, PGcat, LOC101264960, LOC101251982, Solyc10g086720.2, LOC101256037, LOC101246713, LOC101260424, Solyc11g012030.2, LOC109119994, Solyc01g094970.4, Solyc09g098270.4, LOC101256510, Solyc02g032550.3, Solyc11g065280.1, LOC101266563, LOC101248259, LOC101254891,
TAPG4, Solyc02g076970.2, LOC101253872, LOC101254849, Solyc12g040640.2, LOC101261689, LOC101266864, LOC101256598, Solyc02g078920.4, LOC101258623, Solyc02g085650.4, LOC101264596, TAPG2, LOC101248047, LOC101266643, LOC101249430, LOC101248218, LOC101267848, Solyc12g098560.2, Solyc05g032820.3, LOC101263369, TAPG1, LOC101246357, LOC100500729, LOC101258741,
LOC101264974, LOC101246124, Solyc10g019190.2, Solyc04g025160.3, LOC101259703, LOC101254568, LOC101254338, Solyc05g015170.4, LOC101254079, LOC101253852, LOC101266692, LOC101256371, LOC543751, LOC101265131, LOC101260474, Solyc01g087280.2, Solyc12g006293.1, Solyc11g065300.1, LOC101257783, LOC100191127, Solyc12g006313.1, Solyc11g050880.2, LOC101258050, LOC101267482, Solyc03g025645.1,
LOC101258123, LOC101268433, LOC101248624, LOC101255061, app1, Solyc06g072400.3, LOC101244096, Solyc12g019130.3, Solyc01g060015.1, LOC101244915, LOC101254473, LOC101265834, LOC101268410, LOC101265618, LOC101262949, Solyc01g081180.2, Solyc11g072230.1, Solyc06g083130.4, app2, Solyc12g019140.3, Solyc05g018410.3, LOC100191128, Solyc03g044280.3

Enzyme classification > EC_4 lyases (42):
- LE-ACS7
- LOC101244135 (strictosidine synthase 1)
- LOC101244802 (polysaccharide lyase family 6 protein)
- LOC101245229 (probable aminotransferase ACS12)
- LOC101247482 (enolase)
- LOC101249554 (hydroxymethylglutaryl-CoA lyase, mitochondrial)
- LOC101249965 (tryptophan synthase beta chain 1-like)
- LOC101253341 (protein STRICTOSIDINE SYNTHASE-LIKE 6)
- LOC101256422 (tryptophan synthase beta chain 1-like)
- LOC101257494 (probable aminotransferase ACS10)
- LOC101259120 (protein STRICTOSIDINE SYNTHASE-LIKE 3)
- LOC101259288 (cyanate hydratase)
- LOC101261815 (protein STRICTOSIDINE SYNTHASE-LIKE 4)
- LOC101266207 (protein STRICTOSIDINE SYNTHASE-LIKE 10-like)
- LOC101266500 (protein STRICTOSIDINE SYNTHASE-LIKE 11-like)
- LOC101266699 (protein STRICTOSIDINE SYNTHASE-LIKE 13)
- LOC101267397 (probable pectate lyase 4)
- LOC101267781 (protein STRICTOSIDINE SYNTHASE-LIKE 11-like)
- LOC543656 (uncharacterized LOC543656)
- PGH1 (enolase)
- Solyc01g101195.1
- Solyc01g105860.3
- Solyc01g105910.2
- Solyc01g105930.2
- Solyc01g105950.3
- Solyc02g005510.4
- Solyc02g079910.3
- Solyc03g078270.2
- Solyc03g078280.3
- Solyc03g114540.2
- Solyc03g114550.2
- Solyc04g040090.4
- Solyc05g026600.3
- Solyc05g026603.1
- Solyc06g071840.3
- Solyc06g073910.4
- Solyc07g008680.4
- Solyc07g055750.4
- Solyc08g008110.2
- Solyc08g081550.4
- Solyc10g005420.1
- Solyc10g018380.3

Enzyme classification > EC_5 isomerases (14):
LOC101247324 LOC101257104 LOC101253307 LOC101243840 Solyc12g089200.3 LOC101248497 LOC101266649 Solyc02g061800.2 LOC101266401 Solyc12g038150.1 Solyc07g007110.4 Solyc12g038070.1 Solyc12g038030.1 Solyc12g038110.1

Enzyme classification > EC_6 ligases (7):
Solyc09g075790.3, Solyc12g041870.3, LOC101246288, LOC101259379, LOC101259176, LOC101257097, LOC101262955
